D-alanine biosynthesis in Neomicrococcus aestuarii

Class: Amino-acid biosynthesis. Proteins placed by automatic annotation (unreviewed entries).

Sub-pathway: D-alanine from L-alanine
Step 1 of 1: alanine racemase (EC 5.1.1.1). Genes: BHE16_11645 (A0A1L2ZSK1)
  L-alanine = D-alanine [RHEA:20249]
